Organism: Streptomyces malaysiense. Proteins placed by automatic annotation (unreviewed entries).

Sub-pathway: CDP-diacylglycerol from sn-glycerol 3-phosphate
Step 3 of 3: phosphatidate cytidylyltransferase (EC 2.7.7.41). Genes: VT52_003225 (A0A1J4QAR8)
  a 1,2-diacyl-sn-glycero-3-phosphate + CTP + H(+) = a CDP-1,2-diacyl-sn-glycerol + diphosphate [RHEA:16229]

Pathway: CDP-diacylglycerol biosynthesis (phospholipid metabolism) in Streptomyces malaysiense.
